Organism: Glycine max
Source: MapMan bin assignment (PLAZA 5.0)

Genes assigned to this bin (1):
- LOC100793810

MapMan bin: RNA processing > RNA modification > tRNA methylation > tRNA adenosine-methyltransferase (TRM13)
Identifier: 16.5.7.12
Parent bin: RNA processing > RNA modification > tRNA methylation
